N-Glycan biosynthesis - Vulpes vulpes (red fox)
KEGG pathway vvp00510
Organism: Vulpes vulpes (red fox) (Eukaryotes > Animals > Mammals > Carnivora)
The steps and any description are KEGG's general ones. This genome's genes are matched to them by orthology.
Class: Metabolism > Glycan biosynthesis and metabolism

N-glycans or asparagine-linked glycans are major constituents of glycoproteins in eukaryotes. N-glycans are covalently attached to asparagine with the consensus sequence of Asn-X-Ser/Thr by an N-glycosidic bond, GlcNAc b1- Asn. Biosynthesis of N-glycans begins on the cytoplasmic face of the ER membrane with the transferase reaction of UDP-GlcNAc and the lipid-like precursor P-Dol (dolichol phosphate) to generate GlcNAc a1- PP-Dol. After sequential addition of monosaccharides by ALG glycosyltransferases, the N-glycan precursor is attached by the OST (oligosaccharyltransferase) complex to the polypeptide chain that is being synthesized and translocated through the ER membrane. The protein-bound N-glycan precursor is subsequently trimmed, extended, and modified in the ER and Golgi by a complex series of reactions catalyzed by membrane-bound glycosidases and glycosyltransferases. N-glycans thus synthesized are classified into three types: high-mannose type, complex type, and hybrid type. Defects in N-glycan biosynthesis lead to a variety of human diseases known as congenital disorders of glycosylation.

## N-glycan precursor biosynthesis (module M00055, complete in this genome)
(1) Dolichyl phosphate => N-Acetyl-D-glucosaminyldiphosphodolichol. UDP-N-acetyl-alpha-D-glucosamine + Dolichyl phosphate <=> UMP + N-Acetyl-D-glucosaminyldiphosphodolichol (R05969, EC 2.7.8.15). Catalysed by UDP-N-acetylglucosamine--dolichyl-phosphate N-acetylglucosaminephosphotransferase: DPAGT1 (112920331).
(2) N-Acetyl-D-glucosaminyldiphosphodolichol => N,N'-Chitobiosyldiphosphodolichol. UDP-N-acetyl-D-glucosamine + N-Acetyl-D-glucosaminyldiphosphodolichol <=> UDP + N,N'-Chitobiosyldiphosphodolichol (R05970, EC 2.4.1.141). Catalysed by beta-1,4-N-acetylglucosaminyltransferase: ALG13 (112932050); beta-1,4-N-acetylglucosaminyltransferase: ALG14 (112918449).
(3) N,N'-Chitobiosyldiphosphodolichol => (GlcNAc)2 (Man)1 (PP-Dol)1. GDP-D-mannose + N,N'-Chitobiosyldiphosphodolichol <=> GDP + G00003 (R05972, EC 2.4.1.142). Catalysed by beta-1,4-mannosyltransferase: ALG1 (112923295).
(4) (GlcNAc)2 (Man)1 (PP-Dol)1 => (GlcNAc)2 (Man)2 (PP-Dol)1. GDP-D-mannose + G00003 <=> GDP + G00004 (R05973, EC 2.4.1.132). Catalysed by alpha-1,3/alpha-1,6-mannosyltransferase: ALG2 (112930771).
(5) (GlcNAc)2 (Man)2 (PP-Dol)1 => (GlcNAc)2 (Man)3 (PP-Dol)1. GDP-D-mannose + G00004 <=> GDP + G00005 (R06238, EC 2.4.1.257). Catalysed by alpha-1,3/alpha-1,6-mannosyltransferase: ALG2.
(6) (GlcNAc)2 (Man)3 (PP-Dol)1 => (GlcNAc)2 (Man)4 (PP-Dol)1. G00005 + GDP-D-mannose <=> G10526 + GDP (R06127, EC 2.4.1.131). Catalysed by alpha-1,2-mannosyltransferase: ALG11 (112910838).
(7) (GlcNAc)2 (Man)4 (PP-Dol)1 => (GlcNAc)2 (Man)5 (PP-Dol)1. G10526 + GDP-D-mannose <=> G00006 + GDP (R06128, EC 2.4.1.131). Catalysed by alpha-1,2-mannosyltransferase: ALG11.
(8) (GlcNAc)2 (Man)5 (PP-Dol)1 => (GlcNAc)2 (Man)6 (PP-Dol)1. Dolichyl phosphate D-mannose + G00006 <=> Dolichyl phosphate + G10595 (R06258, EC 2.4.1.258). Catalysed by alpha-1,3-mannosyltransferase: ALG3 (112926262).
(9) (GlcNAc)2 (Man)6 (PP-Dol)1 => (GlcNAc)2 (Man)7 (PP-Dol)1. Dolichyl phosphate D-mannose + G10595 <=> Dolichyl phosphate + G10596 (R06259, EC 2.4.1.259). Catalysed by alpha-1,2-mannosyltransferase: ALG9 (112925974).
(10) (GlcNAc)2 (Man)7 (PP-Dol)1 => (GlcNAc)2 (Man)8 (PP-Dol)1. Dolichyl phosphate D-mannose + G10596 <=> Dolichyl phosphate + G10597 (R06260, EC 2.4.1.260). Catalysed by alpha-1,6-mannosyltransferase: ALG12 (112935830).
(11) (GlcNAc)2 (Man)8 (PP-Dol)1 => (GlcNAc)2 (Man)9 (PP-Dol)1. Dolichyl phosphate D-mannose + G10597 <=> Dolichyl phosphate + G00007 (R06261, EC 2.4.1.261). Catalysed by alpha-1,2-mannosyltransferase: ALG9.
(12) From the substrate of step 1: Dolichyl phosphate => Dolichyl beta-D-glucosyl phosphate. UDP-glucose + Dolichyl phosphate <=> UDP + Dolichyl beta-D-glucosyl phosphate (R01005, EC 2.4.1.117). Catalysed by dolichyl-phosphate beta-glucosyltransferase: ALG5 (112918685).
(13) Dolichyl beta-D-glucosyl phosphate + (GlcNAc)2 (Man)9 (PP-Dol)1 => (Glc)1 (GlcNAc)2 (Man)9 (PP-Dol)1. Dolichyl D-glucosyl phosphate + G00007 <=> Dolichyl phosphate + G10598 (R06262, EC 2.4.1.267). Catalysed by alpha-1,3-glucosyltransferase: ALG6 (112926070).
(14) (Glc)1 (GlcNAc)2 (Man)9 (PP-Dol)1 => (Glc)2 (GlcNAc)2 (Man)9 (PP-Dol)1. Dolichyl D-glucosyl phosphate + G10598 <=> Dolichyl phosphate + G10599 (R06263, EC 2.4.1.265). Catalysed by alpha-1,3-glucosyltransferase: ALG8 (112928608).
(15) (Glc)2 (GlcNAc)2 (Man)9 (PP-Dol)1 => (Glc)3 (GlcNAc)2 (Man)9 (PP-Dol)1. Dolichyl D-glucosyl phosphate + G10599 <=> Dolichyl phosphate + G00008 (R06264, EC 2.4.1.256). Catalysed by alpha-1,2-glucosyltransferase: 112921049.

## N-glycan biosynthesis, complex type (module M00075, complete in this genome)
(1) (GlcNAc)3 (Man)5 (Asn)1 => (GlcNAc)3 (Man)3 (Asn)1. G00013 + 2 H2O <=> G00014 + 2 alpha-D-Mannose (R05984, EC 3.2.1.114). Catalysed by alpha-mannosidase II: MAN2A1 (112915442), MAN2A2 (112921479).
(2) (GlcNAc)3 (Man)3 (Asn)1 => (GlcNAc)4 (Man)3 (Asn)1. UDP-N-acetyl-D-glucosamine + G00014 <=> UDP + G00015 (R05985, EC 2.4.1.143). Catalysed by alpha-1,6-mannosyl-glycoprotein beta-1,2-N-acetylglucosaminyltransferase: MGAT2 (112921461).
(3) (GlcNAc)4 (Man)3 (Asn)1 => (GlcNAc)5 (Man)3 (Asn)1. UDP-N-acetyl-D-glucosamine + G00015 <=> UDP + G00019 (R05986, EC 2.4.1.144). Catalysed by beta-1,4-mannosyl-glycoprotein beta-1,4-N-acetylglucosaminyltransferase: MGAT3 (112933964).
(4) From the product of step 2: (GlcNAc)4 (Man)3 (Asn)1 => (GlcNAc)5 (Man)3 (Asn)1. UDP-N-acetyl-D-glucosamine + G00015 <=> UDP + G00020 (R05987, EC 2.4.1.145). Catalysed by alpha-1,3-mannosylglycoprotein beta-1,4-N-acetylglucosaminyltransferase A/B: MGAT4A (112915172), MGAT4B (112932406), MGAT4D (112934940).
(5) (GlcNAc)5 (Man)3 (Asn)1 => (GlcNAc)6 (Man)3 (Asn)1. UDP-N-acetyl-D-glucosamine + G00020 <=> UDP + G00021 (R05991, EC 2.4.1.155). Catalysed by alpha-1,3(6)-mannosylglycoprotein beta-1,6-N-acetyl-glucosaminyltransferase: MGAT5 (112932611); mannosyl alpha-1,6-glycoprotein beta-1,6-N-acetyl-glucosaminyltransferase, isozyme B: MGAT5B (112920839).
(6) (GlcNAc)6 (Man)3 (Asn)1 => (GlcNAc)7 (Man)3 (Asn)1. UDP-N-acetyl-D-glucosamine + G00021 <=> UDP + G00022 (R05992, EC 2.4.1.201). Catalysed by alpha-1,3-mannosylglycoprotein beta-1,4-N-acetylglucosaminyltransferase C: MGAT4C (112914890), 112934545.
(7) From the product of step 2: (GlcNAc)4 (Man)3 (Asn)1 => Core fucose. GDP-L-fucose + G00015 <=> GDP + Core fucose (R05988, EC 2.4.1.68). Catalysed by glycoprotein 6-alpha-L-fucosyltransferase: FUT8 (112927174).
(8) Core fucose => (Gal)2 (GlcNAc)4 (LFuc)1 (Man)3 (Asn)1. 2 UDP-D-galactose + Core fucose <=> 2 UDP + G00017 (R05989, EC 2.4.1.38). Catalysed by beta-1,4-galactosyltransferase 1: B4GALT1 (112927554); beta-1,4-galactosyltransferase 2: B4GALT2 (112914817); beta-1,4-galactosyltransferase 3: B4GALT3 (112910047), 112931239.
(9) (Gal)2 (GlcNAc)4 (LFuc)1 (Man)3 (Asn)1 => DS 3. 2 CMP-N-acetylneuraminate + G00017 <=> 2 CMP + DS 3 (R05990, EC 2.4.3.1). Catalysed by beta-galactoside alpha-2,6-sialyltransferase (sialyltransferase 1): ST6GAL1 (112926300).

## N-glycan precursor trimming (module M00073, complete in this genome)
(1) (Glc)3 (GlcNAc)2 (Man)9 (Asn)1 => (Glc)2 (GlcNAc)2 (Man)9 (Asn)1. H2O + G00009 <=> beta-D-Glucose + G00171 (R05979, EC 3.2.1.106). Catalysed by mannosyl-oligosaccharide glucosidase: MOGS (112916713).
(2) (Glc)2 (GlcNAc)2 (Man)9 (Asn)1 => (Glc)1 (GlcNAc)2 (Man)9 (Asn)1. H2O + G00171 <=> D-Glucose + G00010 (R05980, EC 3.2.1.207). Catalysed by mannosyl-oligosaccharide alpha-1,3-glucosidase: GANAB (112924369).
(3) (Glc)1 (GlcNAc)2 (Man)9 (Asn)1 => (GlcNAc)2 (Man)9 (Asn)1. H2O + G00010 <=> D-Glucose + G00011 (R05981, EC 3.2.1.207). Catalysed by mannosyl-oligosaccharide alpha-1,3-glucosidase: GANAB.
(4) (GlcNAc)2 (Man)9 (Asn)1 => (GlcNAc)2 (Man)8 (Asn)1. H2O + G00011 <=> D-Mannose + G10694 (R06722, EC 3.2.1.209). Catalysed by endoplasmic reticulum Man9GlcNAc2 1,2-alpha-mannosidase: MAN1B1 (112911405).
(5) (GlcNAc)2 (Man)8 (Asn)1 => (GlcNAc)2 (Man)5 (Asn)1. G10694 + 3 H2O <=> G00012 + 3 D-Mannose (R12479, EC 3.2.1.113). Catalysed by mannosyl-oligosaccharide alpha-1,2-mannosidase: MAN1A2 (112916781), MAN1A1 (112922685), MAN1C1 (112931689).

## Further reactions
- (Glc)3 (GlcNAc)2 (Man)9 (PP-Dol)1 + Protein asparagine => Dolichyl diphosphate + (Glc)3 (GlcNAc)2 (Man)9 (Asn)1. Protein asparagine + G00008 <=> Dolichyl diphosphate + G00009 (R05976, EC 2.4.99.18). Catalysed by dolichyl-diphosphooligosaccharide---protein glycosyltransferase subunit 4: OST4 (112908542); dolichyl-diphosphooligosaccharide---protein glycosyltransferase: STT3A (112920277), STT3B (112921593); dolichyl-diphosphooligosaccharide---protein glycosyltransferase subunit 1 (ribophorin I): RPN1 (112914476); dolichyl-diphosphooligosaccharide---protein glycosyltransferase subunit 2 (ribophorin II): RPN2 (112928176); dolichyl-diphosphooligosaccharide---protein glycosyltransferase subunit DAD1/OST2: DAD1 (112926490); dolichyl-diphosphooligosaccharide---protein glycosyltransferase subunit DDOST/WBP1: DDOST (112929828); dolichyl-diphosphooligosaccharide---protein glycosyltransferase subunit MAGT1/TUSC3: TUSC3 (112908940), MAGT1 (112909188); oligosaccharyltransferase complex subunit OSTC: 112918570, OSTC (112934218); transmembrane protein 258: TMEM258 (112911071); dolichyl-diphosphooligosaccharide--protein glycosyltransferase subunit KCP2: KRTCAP2 (112918911), 112932305.
- Dolichol => Dolichyl phosphate. CTP + Dolichol <=> CDP + Dolichyl phosphate (R01018, EC 2.7.1.108). Catalysed by dolichol kinase: DOLK (112927959).
- GDP-mannose + Dolichyl phosphate => Dolichyl phosphate D-mannose. GDP-mannose + Dolichyl phosphate <=> GDP + Dolichyl phosphate D-mannose (R01009, EC 2.4.1.83). Catalysed by dolichol-phosphate mannosyltransferase: DPM1 (112931882); dolichol phosphate-mannose biosynthesis regulatory protein: DPM2 (112927920); dolichol-phosphate mannosyltransferase subunit 3: 112915558, DPM3 (112918799).
- (GlcNAc)2 (Man)5 (Asn)1 => (GlcNAc)3 (Man)5 (Asn)1. UDP-N-acetyl-D-glucosamine + G00012 <=> UDP + G00013 (R05983, EC 2.4.1.101). Catalysed by alpha-1,3-mannosyl-glycoprotein beta-1,2-N-acetylglucosaminyltransferase: MGAT1 (112912215).
- Dolichyl diphosphate => Dolichyl phosphate. Dolichyl diphosphate + H2O <=> Dolichyl phosphate + Orthophosphate (R01004, EC 3.6.1.43). Catalysed by dolichyldiphosphatase: DOLPP1 (112927965).
- Polyprenol => Dolichol. Dolichol + NADP+ <=> Polyprenol + NADPH + H+ (R12299, EC 1.3.1.94). Catalysed by 3-oxo-5-alpha-steroid 4-dehydrogenase 3 / polyprenol reductase: SRD5A3 (112923679).
- Polyprenol => ditrans,polycis-Polyprenal. Polyprenol + NAD+ <=> ditrans,polycis-Polyprenal + NADH + H+ (R13402, EC 1.1.1.441). Catalysed by polyprenol dehydrogenase [NAD(P)H]: DHRSX (112908947).
- ditrans,polycis-Polyprenal => Dolichal. Dolichal + NADP+ <=> ditrans,polycis-Polyprenal + NADPH + H+ (R13444, EC 1.3.1.94). Catalysed by 3-oxo-5-alpha-steroid 4-dehydrogenase 3 / polyprenol reductase: SRD5A3.
- Dolichal => Dolichol. Dolichol + NADP+ <=> Dolichal + NADPH + H+ (R13403, EC 1.1.1.441). Catalysed by polyprenol dehydrogenase [NAD(P)H]: DHRSX.

## Interactions and regulation (reference wiring, genes placed by orthology)
- Key: -> activation, -| inhibition, => induced expression, =| repressed expression, --- binding, -+- dissociation, ..> indirect effect, -/- lost interaction, ... state change.
- MAN1B1 is linked to MAN1A2/MAN1A1/MAN1C1 (relation type not given)
- MAN1A2/MAN1A1/MAN1C1 is linked to MGAT1 (relation type not given)

## Other genes on the map
- ST6GAL2 (112915370): beta-galactoside alpha-2,6-sialyltransferase 2 [K00779; EC 2.4.3.1]

## Modules complete in this genome
- N-glycan precursor biosynthesis (M00055)
- N-glycosylation by oligosaccharyltransferase (M00072)
- N-glycan precursor trimming (M00073)
- N-glycan biosynthesis, complex type (M00075)
